A KEGG organism pathway
Organism: Caldimicrobium thiodismutans (Prokaryotes > Bacteria > Thermodesulfobacteriota > Caldimicrobium)
The steps and any description are KEGG's general ones. This genome's genes are matched to them by orthology.

[Reactions]
  di-trans,poly-cis-Undecaprenyl diphosphate => di-trans,poly-cis-Undecaprenyl phosphate. di-trans,poly-cis-Undecaprenyl diphosphate + H2O <=> di-trans,poly-cis-Undecaprenyl phosphate + Orthophosphate (R05627, EC 3.6.1.27). Catalysed by undecaprenyl-diphosphatase: THC_1664.

This pathway is Teichoic acid biosynthesis - Caldimicrobium thiodismutans.
KEGG pathway cthi00552
Class: Metabolism > Glycan biosynthesis and metabolism
